Starch and sucrose metabolism in Dorea sp. CAG:105 (metagenomic species pangenome msp_0604)
Subsystem of Gut microbiome atlas model msp_0604, a genome-scale metabolic model of Dorea sp. CAG:105 (metagenomic species pangenome msp_0604). It holds 18 reactions.
The model file names no subsystems; reactions are grouped by the subsystem or pathway that their identifiers have in BiGG, VMH, KEGG or MetaCyc, so a group may be only a fragment of its pathway.

reaction | equation | compartment | EC | gene rule | PMID
beta-D-Glucoside glucohydrolase | H2O + CELB → 2 beta-D-Glucose | cytosol | 3.2.1.21 | - | -
1,4-beta-D-Glucan glucohydrolase | H2O + CELB → 2 D-Glucose | cytosol | 3.2.1.74, 3.2.1.21 | - | -
Amylomaltase (maltotriose) | Maltose + Amylotriose ⇌ D-Glucose + Maltotetraose | cytosol | 2.4.1.25 | - | -
Amylomaltase (maltotetraose) | Maltose + Maltotetraose ⇌ D-Glucose + Maltopentaose | cytosol | 2.4.1.25 | - | -
Amylomaltase (maltopentaose) | Maltose + Maltopentaose ⇌ D-Glucose + Maltohexaose | cytosol | 2.4.1.25 | - | -
ADP-glucose: D-glucose 1-alpha-D-glucosyltransferase | D-Glucose + ADPglucose → ADP + TRHL | cytosol | 2.4.1.245 | - | -
rxn11965 | H+ + TRHL + Protein N-pros-phosphohistidine → Trehalose 6-phosphate + Protein histidine | cytosol | 2.7.1.69 | - | -
UDP-D-glucuronate carboxy-lyase | H+ + UDPglucuronate ⇌ CO2 + UDP-xylose | cytosol | 4.1.1.35 | - | -
beta-D-Glucose 1-phosphate 1,6-phosphomutase | beta-D-Glucose 1-phosphate ⇌ beta-D-Glucose 6-phosphate | cytosol | 5.4.2.6 | - | -
Protein-N(pai)-phosphohistidine:sugar N(pai)-phosphotransferase | H+ + Sucrose + Protein N-pros-phosphohistidine → 6-Phosphosucrose + Protein histidine | cytosol | 2.7.1.69 | - | -
Sucrose 6-phosphate fructohydrolase | H2O + 6-Phosphosucrose → D-glucose-6-phosphate + D-Fructose | cytosol | 3.2.1.26 | - | -
1,4-alpha-D-Glucan:orthophosphate alpha-D-glucosyltransferase | Phosphate + H+ + Starch ⇌ Glucose-1-phosphate + Amylose | cytosol | 2.4.1.1 | - | -
ATP:alpha-D-glucose-1-phosphate adenyltransferase | ATP + Glucose-1-phosphate ⇌ PPi + ADPglucose | cytosol | 2.7.7.27 | - | -
Cyclomaltodextrin dextrin-hydrolase (decyclizing) | H2O + Cyclomaltodextrin → Maltodextrin | cytosol | 3.2.1.54 | - | -
D-Glucoside glucohydrolase | H2O + D-Glucoside → D-Glucose + ROH | cytosol | 3.2.1.21 | - | -
1,4-alpha-D-Glucan maltohydrolase | Starch → 4 D-Glucose + Maltose | cytosol | 3.2.1.2 | - | -
alpha-D-Glucoside glucohydrolase | H2O + Maltose → 2 D-Glucose | cytosol | 3.2.1.20 | - | -
Protein-N(pai)-phosphohistidine:sugar N(pai)-phosphotransferase | H+ + Maltose + Protein N-pros-phosphohistidine → maltose-6-phosphate + Protein histidine | cytosol | 2.7.1.69 | - | -